Organism: Rugamonas aquatica. Proteins placed by automatic annotation (unreviewed entries).

Sub-pathway: AMP from IMP
Step 1 of 2: adenylosuccinate synthase (EC 6.3.4.4). Genes: purA (GEV02_15370, A0A6A7N3F1)
  IMP + L-aspartate + GTP = N(6)-(1,2-dicarboxyethyl)-AMP + GDP + phosphate + 2 H(+) [RHEA:15753]
Step 2 of 2: adenylosuccinate lyase (EC 4.3.2.2). Genes: purB (GEV02_24435, A0A6A7N8A8)
  (2S)-2-[5-amino-1-(5-phospho-beta-D-ribosyl)imidazole-4-carboxamido]succinate = 5-amino-1-(5-phospho-beta-D-ribosyl)imidazole-4-carboxamide + fumarate [RHEA:23920]
  N(6)-(1,2-dicarboxyethyl)-AMP = fumarate + AMP [RHEA:16853]

Pathway: AMP biosynthesis via de novo pathway (purine metabolism) in Rugamonas aquatica.
